beta-Alanine metabolism in Caulobacter sp. (strain K31)
Subsystem of Path2Models BMID000000140986, a genome-scale metabolic model of Caulobacter sp. (strain K31). It holds 10 reactions and 20 genes.
The model assigns no subsystems; reactions are grouped by the KEGG pathway of their KEGG reaction, so a group may be only a fragment of its pathway. Arrows are two-way because the pipeline did not curate directions.

reaction | equation | compartment | EC | gene rule | PMID
4-aminobutanal:NAD+ 1-oxidoreductase | H2O + 4-ammoniobutanal + NAD(+) ⇌ 2 H(+) + NADH(2-) + 4-aminobutanoate | intracellular | 1.2.1.-, 1.2.1.19, 1.2.1.3 | Caul_2340 or Caul_2375 or Caul_4341 or Caul_5442 | -
3-Oxopropanoate:NAD+ oxidoreductase (decarboxylating, CoA-acetylating) | CoA + 3-oxopropanoate + NAD(+) ⇌ NADH(2-) + CO(2) + acetyl-CoA(4-) | intracellular | 1.2.1.-, 1.2.1.18, 1.2.1.27 | Caul_1409 or MetaCyc_GH0Y_1418_MONOMER | -
3-Oxopropanoate:NADP+ oxidoreductase (decarboxylating, CoA-acetylating) | CO(2) + acetyl-CoA(4-) + NADPH ⇌ CoA + 3-oxopropanoate + NADP(+) | intracellular | 1.2.1.-, 1.2.1.18 | Caul_1409 | -
L-Alanine:3-oxopropanoate aminotransferase | 3-oxopropanoate + L-alanine zwitterion ⇌ beta-alanine zwitterion + pyruvate | intracellular | 2.6.1.18 | Caul_3957 or MetaCyc_GH0Y_4006_MONOMER | -
(R)-Pantoate:beta-alanine ligase (AMP-forming) | H(+) + diphosphate(3-) + AMP + (R)-pantothenate ⇌ beta-alanine zwitterion + ATP + (R)-pantoate | intracellular | 6.3.2.1 | Caul_3149 or MetaCyc_GH0Y_3177_MONOMER | -
L-aspartate 1-carboxy-lyase (beta-alanine-forming) | H(+) + L-aspartate(1-) ⇌ CO(2) + beta-alanine zwitterion | intracellular | 4.1.1.11, 4.1.1.15 | Caul_3536 or MetaCyc_GH0Y_3568_MONOMER | -
3-aminopropanal:NAD+ oxidoreductase | H2O + 3-ammoniopropanal + NAD(+) ⇌ 2 H(+) + NADH(2-) + beta-alanine zwitterion | intracellular | 1.2.1.-, 1.2.1.19, 1.2.1.3, 1.2.1.5, 1.2.1.8 | Caul_2340 or Caul_2375 or Caul_4341 or Caul_5442 | -
beta-alanine:2-oxoglutarate aminotransferase | 3-oxopropanoate + L-glutamate ⇌ beta-alanine zwitterion + 2-oxoglutarate | intracellular | 2.6.1.19, 2.6.1.55 | Caul_3957 | -
Propanoyl-CoA:(acceptor) 2,3-oxidoreductase | H(+) + propionyl-CoA(4-) + FAD ⇌ H(+) + FADH2 + acryloyl-CoA(4-) | intracellular | 1.3.8.7, 1.3.99.3 | Caul_0130 or Caul_1886 or Caul_1894 | -
3-Hydroxypropionyl-CoA hydro-lyase | H2O + acryloyl-CoA(4-) ⇌ 3-hydroxypropanoyl-CoA(4-) | intracellular | 4.2.1.116, 4.2.1.17 | Caul_0125 or Caul_0249 or Caul_3052 or Caul_4465 or Caul_5310 | -